Lysine degradation - 'Nostoc azollae' 0708
KEGG pathway naz00310
Organism: 'Nostoc azollae' 0708 (Prokaryotes > Bacteria > Cyanobacteriota > Trichormus)
Genes are placed on KEGG's reference pathway by orthology. The organism may not use every step.
Only part of this genome's gene assignments is listed here.
Class: Metabolism > Amino acid metabolism

Reactions:
5-Oxopentanoate <=> Glutarate. 5-Oxopentanoate + NAD+ + H2O <=> Glutarate + NADH + H+ (R02401, EC 1.2.1.20). Catalysed by succinate-semialdehyde dehydrogenase / glutarate-semialdehyde dehydrogenase: Aazo_0839.
(S)-2-Hydroxyglutarate => 2-Oxoglutarate. (S)-2-Hydroxyglutarate + Quinone <=> 2-Oxoglutarate + Hydroquinone (R12217, EC 1.1.5.13). Catalysed by (S)-2-hydroxyglutarate dehydrogenase: Aazo_3133.
Enzyme N6-(dihydrolipoyl)lysine => Enzyme N6-(lipoyl)lysine. Enzyme N6-(dihydrolipoyl)lysine + NAD+ <=> Enzyme N6-(lipoyl)lysine + NADH + H+ (R07618, EC 1.8.1.4). Catalysed by dihydrolipoyl dehydrogenase: Aazo_0099.
4-Trimethylammoniobutanal => 4-Trimethylammoniobutanoate. 4-Trimethylammoniobutanal + NAD+ + H2O <=> 4-Trimethylammoniobutanoate + NADH + H+ (R03283, EC 1.2.1.3). Catalysed by aldehyde dehydrogenase (NAD+): Aazo_2358.
